Type IX secretion/gliding motility system in Lutibacter profundi LP1

Genome GCF_001543325.1 (Bacteroidota); 16 of 17 orthologous groups present.

- PorK, Type IX secretion system/gliding motility periplasmic component PorK/GldK, forms PorK-PorN ring (COG6063): Lupro_RS11405 (WP_068210376.1, 452 aa)
- PorL, Type IX secretion system/gliding motility motor stator component PorL/GldL (COG6064): Lupro_RS11410 (WP_068210377.1, 211 aa)
- PorM, Type IX secretion system/gliding motility motor rotor component PorM/GldM (COG6065): Lupro_RS11415 (WP_068210378.1, 509 aa)
- PorN, Type IX secretion system/gliding motility periplasmic component PorN/GldN, forms PorK-PorN ring (COG6066): Lupro_RS11420 (WP_068210383.1, 300 aa)
- PorP, Outer membrane porin, includes type IX secretion system component PorP/SprF (COG6067): Lupro_RS06660 (WP_068211497.1, 325 aa), Lupro_RS10705 (WP_068209970.1, 307 aa)
- PorQ, Type IX secretion system outer membrane component PorQ (COG6068): Lupro_RS04210 (WP_068206583.1, 336 aa)
- PorT, Type IX secretion system outer membrane porin PorT/SprT, contains beta-barrel domain (COG6069): Lupro_RS10300 (WP_068209736.1, 224 aa), Lupro_RS11230 (WP_068210284.1, 231 aa)
- PorU, Type IX secretion system sortase component PorU (COG6070): Lupro_RS12290 (WP_227807448.1, 1267 aa)
- PorV, Type IX secretion system outer membrane component PorV/LptO (COG6071): Lupro_RS02220 (WP_227807466.1, 354 aa), Lupro_RS12295 (WP_068210840.1, 379 aa)
- PorW, Type IX secretion system component PorW/SprE, contains TPR repeats (COG6072): Lupro_RS08265 (WP_144439121.1, 725 aa)
- Plug, Type IX secretion system periplasmic plug component (COG6074): Lupro_RS06975 (WP_068207856.1, 414 aa)
- PorX, Response regulator PorX of type IX secretion system, combines REC and PglZ domains (COG6076): Lupro_RS01655 (WP_068205755.1, 516 aa)
- SprA, Type IX secretion system outer membrane translocon component Sov/SprA (COG6073): Lupro_RS07230 (WP_068207994.1, 2347 aa)
- SprB, Cell surface protein, contains SprB repeat of type IX secretion system (COG6075): Lupro_RS13385 (WP_068209967.1, 3371 aa)
- CTD-A, Type IX system secreted protein, contains C-terminal sorting domain type A (COG6083): Lupro_RS00460 (WP_068211274.1, 536 aa), Lupro_RS02445 (WP_068205955.1, 941 aa), Lupro_RS03170 (WP_068206196.1, 502 aa), Lupro_RS04770 (WP_068206757.1, 119 aa), Lupro_RS06115 (WP_144439113.1, 400 aa), Lupro_RS07670 (WP_068208232.1, 1306 aa), Lupro_RS08000 (WP_068208432.1, 1389 aa), Lupro_RS08010 (WP_068208437.1, 1269 aa), Lupro_RS08740 (WP_068208848.1, 1909 aa), Lupro_RS08745 (WP_068208850.1, 837 aa), Lupro_RS08795 (WP_158499559.1, 263 aa), Lupro_RS09400 (WP_068209236.1, 172 aa), Lupro_RS09570 (WP_068209337.1, 902 aa), Lupro_RS11380 (WP_158499568.1, 163 aa), Lupro_RS12205 (WP_068210787.1, 1090 aa), Lupro_RS13715 (WP_068208889.1, 1470 aa), Lupro_RS13870 (WP_068208982.1, 1182 aa)
- CTD-B, Type IX system secreted protein, contains C-terminal sorting domain type B (COG6085): Lupro_RS03920 (WP_068206467.1, 1327 aa), Lupro_RS03925 (WP_068206469.1, 1740 aa), Lupro_RS13385 (WP_068209967.1, 3371 aa)
Not found in this genome: CTD-C (COG6086)
